Tyrosine, Tryptophan, and Phenylalanine Metabolism in Paenibacillus antarcticus CECT 5836
Subsystem of EMBL GEMs Paenibacillus antarcticus CECT 5836, a genome-scale metabolic model of Paenibacillus antarcticus CECT 5836. It holds 20 reactions and 27 genes.
The model file names no subsystems; reactions are grouped by the subsystem or pathway that their identifiers have in BiGG, VMH, KEGG or MetaCyc, so a group may be only a fragment of its pathway.

1. 3-deoxy-D-arabino-heptulosonate 7-phosphate synthetase, EC 2.5.1.54
   D-Erythrose 4-phosphate + H2O + Phosphoenolpyruvate => 2-Dehydro-3-deoxy-D-arabino-heptonate 7-phosphate + Phosphate  (cytosol)
   Genes: WP_068645861.1 or WP_068648328.1

2. 3-dehydroquinate synthase, EC 4.2.3.4
   2-Dehydro-3-deoxy-D-arabino-heptonate 7-phosphate => 3-Dehydroquinate + Phosphate  (cytosol)
   Genes: WP_068648929.1

3. 3-dehydroquinate dehydratase, irreversible, EC 4.2.1.10
   3-Dehydroquinate => 3-Dehydroshikimate + H2O  (cytosol)
   Genes: WP_068649207.1

4. Shikimate dehydrogenase, EC 1.1.1.282
   3-Dehydroshikimate + H+ + NADPH <=> NADP+ + Shikimate  (cytosol)
   Genes: WP_068651817.1

5. Shikimate kinase, EC 2.7.1.71
   ATP + Shikimate => ADP + H+ + Shikimate 5-phosphate  (cytosol)
   Genes: WP_068649637.1

6. 3-phosphoshikimate 1-carboxyvinyltransferase, EC 2.5.1.19
   Phosphoenolpyruvate + Shikimate 5-phosphate <=> 5-O-(1-Carboxyvinyl)-3-phosphoshikimate + Phosphate  (cytosol)
   Genes: WP_068649388.1

7. Chorismate synthase, EC 4.2.3.5
   5-O-(1-Carboxyvinyl)-3-phosphoshikimate => Chorismate + Phosphate  (cytosol)
   Genes: WP_068648931.1

8. Anthranilate synthase, EC 4.1.3.27
   Chorismate + L-Glutamine => Anthranilate + L-Glutamate + H+ + Pyruvate  (cytosol)
   Genes: WP_068648924.1 and WP_068651645.1

9. Anthranilate phosphoribosyltransferase, EC 2.4.2.18
   Anthranilate + 5-Phospho-alpha-D-ribose 1-diphosphate => Diphosphate + N-(5-Phospho-D-ribosyl)anthranilate  (cytosol)
   Genes: WP_068649077.1

10. Phosphoribosylanthranilate isomerase (irreversible), EC 5.3.1.24
   N-(5-Phospho-D-ribosyl)anthranilate => 1-(2-Carboxyphenylamino)-1-deoxy-D-ribulose 5-phosphate  (cytosol)
   Genes: WP_068648919.1

11. Indole-3-glycerol-phosphate synthase, EC 4.1.1.48
   1-(2-Carboxyphenylamino)-1-deoxy-D-ribulose 5-phosphate + H+ => C'-(3-Indolyl)-glycerol 3-phosphate + CO2 + H2O  (cytosol)
   Genes: WP_068648922.1

12. Tryptophan synthase (indoleglycerol phosphate), EC 4.2.1.20
   C'-(3-Indolyl)-glycerol 3-phosphate + L-Serine => Glyceraldehyde 3-phosphate + H2O + L-Tryptophan  (cytosol)
   Genes: WP_068648915.1 and WP_068648917.1

13. Tryptophan synthase (indoleglycerol phosphate), EC 4.2.1.20
   C'-(3-Indolyl)-glycerol 3-phosphate => Glyceraldehyde 3-phosphate + Indole  (cytosol)
   Genes: WP_068648915.1

14. Tryptophan synthase (indole), EC 4.2.1.20
   Indole + L-Serine => H2O + L-Tryptophan  (cytosol)
   Genes: WP_068648917.1

15. Phenylalanine transaminase, EC 2.6.1.9
   2-Oxoglutarate + L-Phenylalanine <=> L-Glutamate + Phenylpyruvate  (cytosol)
   Genes: WP_068645786.1 or WP_068646052.1 or WP_068646940.1 or WP_068648913.1 or WP_068649588.1 or WP_068651385.1 or WP_084402792.1

16. Tyrosine transaminase, EC 2.6.1.1, 2.6.1.5, 2.6.1.57
   2-Oxoglutarate + L-Tyrosine <=> 3-(4-Hydroxyphenyl)pyruvate + L-Glutamate  (cytosol)
   Genes: WP_068645786.1 or WP_068646052.1 or WP_068646940.1 or WP_068648913.1 or WP_068649588.1 or WP_068651385.1

17. Chorismate mutase, EC 5.4.99.5
   Chorismate => Prephenate  (cytosol)
   Genes: WP_068645722.1 or WP_068645861.1 or WP_068648328.1 or WP_068648926.1

18. Prephenate dehydrogenase, EC 1.3.1.12
   NAD+ + Prephenate => 3-(4-Hydroxyphenyl)pyruvate + CO2 + NADH  (cytosol)
   Genes: WP_068648911.1

19. Prephenate dehydratase, EC 4.2.1.91
   H+ + Prephenate => CO2 + H2O + Phenylpyruvate  (cytosol)
   Genes: WP_068645719.1

20. Indole 3 pyruvate decarboxylase, EC 4.1.1.74
   H+ + Indolepyruvate <=> CO2 + Indole 3 acetaldehyde  (cytosol)
   Genes: WP_068653287.1

Genes: WP_068649077.1, WP_068648924.1, WP_068651645.1, WP_068645722.1, WP_068645861.1, WP_068648328.1, WP_068648926.1, WP_068648931.1, WP_068648929.1, WP_068649207.1, WP_068648922.1, WP_068653287.1, WP_068645786.1, WP_068646052.1, WP_068646940.1, WP_068648913.1, WP_068649588.1, WP_068651385.1, WP_084402792.1, WP_068648911.1, WP_068645719.1, WP_068648919.1, WP_068649388.1, WP_068651817.1, WP_068649637.1, WP_068648915.1, WP_068648917.1